ecModel_batch_curated (Yeast-Species-GEMs, ec_Komagataella_pastoris_GEM): Phenylalanine, tyrosine and tryptophan biosynthesis
Organism: Komagataella pastoris
46 reactions and 19 genes.

1. 2-deoxy-D-arabino-heptulosonate 7-phosphate synthetase (arm)
   D-erythrose 4-phosphate + H2O + phosphoenolpyruvate → pmet_r_0020  (mitochondrion)
   Genes: ARO3 [C4R611_KOMPG] or ARO4 [C4QXT0_KOMPG]

2. 2-deoxy-D-arabino-heptulosonate 7-phosphate synthetase (No1)
   pmet_r_0020 [mitochondrion] + 2.2769e-06 prot_C4R611 [cytoplasm] → 7-phospho-2-dehydro-3-deoxy-D-arabino-heptonic acid [mitochondrion] + phosphate [mitochondrion]
   Genes: ARO3 [C4R611_KOMPG]

3. 2-deoxy-D-arabino-heptulosonate 7-phosphate synthetase (No2)
   pmet_r_0020 [mitochondrion] + 2.2769e-06 prot_C4QXT0 [cytoplasm] → 7-phospho-2-dehydro-3-deoxy-D-arabino-heptonic acid [mitochondrion] + phosphate [mitochondrion]
   Genes: ARO4 [C4QXT0_KOMPG]

4. 3-deoxy-D-arabino-heptulosonate 7-phosphate synthetase (arm)
   D-erythrose 4-phosphate + H2O + phosphoenolpyruvate → pmet_r_0042  (cytoplasm)
   Genes: ARO4 [C4QXT0_KOMPG] or ARO3 [C4R611_KOMPG]

5. 3-deoxy-D-arabino-heptulosonate 7-phosphate synthetase (No1)
   2.2769e-06 prot_C4QXT0 + pmet_r_0042 → 7-phospho-2-dehydro-3-deoxy-D-arabino-heptonic acid + phosphate  (cytoplasm)
   Genes: ARO4 [C4QXT0_KOMPG]

6. 3-dehydroquinate synthase (No1)
   7-phospho-2-dehydro-3-deoxy-D-arabino-heptonic acid + 1.1111e-08 prot_C4R4R8 → 3-dehydroquinate + phosphate  (cytoplasm)
   Genes: ARO1 [ARO1_KOMPG]

7. 3-dehydroquinate dehydratase (No1)
   3-dehydroquinate + 8.9606e-07 prot_C4R4R8 → 3-dehydroshikimate + H2O  (cytoplasm)
   Genes: ARO1 [ARO1_KOMPG]

8. shikimate dehydrogenase (No1)
   3-dehydroshikimate + H+ + NADPH + 8.4431e-07 prot_C4R4R8 → NADP(+) + shikimate  (cytoplasm)
   Genes: ARO1 [ARO1_KOMPG]

9. prephenate dehydrogenase (NADP) (No1)
   NADP(+) + prephenate + 1.0562e-05 prot_C4R265 → 3-(4-hydroxyphenyl)pyruvate + carbon dioxide + NADPH  (cytoplasm)
   Genes: TYR1 [C4R265_KOMPG]

10. tyrosine transaminase, EC 2.6.1.39, 2.6.1.57
   3-(4-hydroxyphenyl)pyruvate + L-glutamate → 2-oxoglutarate + L-tyrosine  (cytoplasm)
   Genes: ARO8 [C4QYZ3_KOMPG]

11. L-erythro-4-hydroxyglutamate:2-oxoglutarate aminotransferase, EC 2.6.1.1
   2-oxoglutarate + erythro-4-hydroxy-L-glutamic acid → 4-hydroxy-2-oxoglutarate + L-glutamate  (cytoplasm)
   Genes: AAT2 [C4R862_KOMPG]

12. 2-aminoadipate transaminase, EC 2.6.1.39, 2.6.1.57, 2.6.1.7
   2-oxoadipic acid + L-glutamate → 2-oxoglutarate + L-2-aminoadipate  (cytoplasm)
   Genes: YER152C [C4QYW2_KOMPG] or ARO8 [C4QYZ3_KOMPG] or BNA3 [C4R366_KOMPG]

13. phenylalanine transaminase, EC 2.6.1.39, 2.6.1.57
   2-oxoglutarate + L-phenylalanine → keto-phenylpyruvate + L-glutamate  (cytoplasm)
   Genes: ARO8 [C4QYZ3_KOMPG]

14. tryptophan transaminase, EC 2.6.1.57, 2.6.1.7
   keto-phenylpyruvate + L-tryptophan → indole-3-pyruvate + L-phenylalanine  (cytoplasm)
   Genes: ARO9 [C4R6Z7_KOMPG]

15. phenylalanine transaminase, EC 2.6.1.57, 2.6.1.7
   L-phenylalanine + pyruvate → keto-phenylpyruvate + L-alanine  (cytoplasm)
   Genes: ARO9 [C4R6Z7_KOMPG]

16. phenylalanine transaminase (reversible), EC 2.6.1.39, 2.6.1.57
   keto-phenylpyruvate + L-glutamate → 2-oxoglutarate + L-phenylalanine  (cytoplasm)
   Genes: ARO8 [C4QYZ3_KOMPG]

17. tryptophan transaminase, EC 2.6.1.39, 2.6.1.57
   2-oxoglutarate + L-tryptophan → indole-3-pyruvate + L-glutamate  (cytoplasm)
   Genes: ARO8 [C4QYZ3_KOMPG]

18. histidinol-phosphate transaminase, EC 2.6.1.9
   3-(imidazol-4-yl)-2-oxopropyl dihydrogen phosphate + L-glutamate → 2-oxoglutarate + L-histidinol phosphate  (cytoplasm)
   Genes: HIS5 [C4R1F7_KOMPG]

19. 2-aminoadipate transaminase (reversible), EC 2.6.1.39, 2.6.1.57, 2.6.1.7
   2-oxoglutarate + L-2-aminoadipate → 2-oxoadipic acid + L-glutamate  (cytoplasm)
   Genes: YER152C [C4QYW2_KOMPG] or ARO8 [C4QYZ3_KOMPG] or BNA3 [C4R366_KOMPG]

20. aspartate transaminase (reversible) (arm)
   L-glutamate + oxaloacetate → pmet_r_0216_REV  (cytoplasm)
   Genes: AAT2 [C4R862_KOMPG] or AAT1 [C4QWE4_KOMPG]

21. aspartate transaminase (reversible) (No1)
   4.1459e-07 prot_C4R862 + pmet_r_0216_REV → 2-oxoglutarate + L-aspartate  (cytoplasm)
   Genes: AAT2 [C4R862_KOMPG]

22. tyrosine transaminase (reversible), EC 2.6.1.39, 2.6.1.57
   2-oxoglutarate + L-tyrosine → 3-(4-hydroxyphenyl)pyruvate + L-glutamate  (cytoplasm)
   Genes: ARO8 [C4QYZ3_KOMPG]

23. tyrosine transaminase, EC 2.6.1.57, 2.6.1.7
   3-(4-hydroxyphenyl)pyruvate + L-alanine → L-tyrosine + pyruvate  (cytoplasm)
   Genes: ARO9 [C4R6Z7_KOMPG]

24. tyrosine transaminase (reversible), EC 2.6.1.57, 2.6.1.7
   L-tyrosine + pyruvate → 3-(4-hydroxyphenyl)pyruvate + L-alanine  (cytoplasm)
   Genes: ARO9 [C4R6Z7_KOMPG]

25. phenylalanine transaminase (reversible), EC 2.6.1.57, 2.6.1.7
   keto-phenylpyruvate + L-alanine → L-phenylalanine + pyruvate  (cytoplasm)
   Genes: ARO9 [C4R6Z7_KOMPG]

26. aspartate transaminase (arm)
   2-oxoglutarate + L-aspartate → pmet_r_0216  (cytoplasm)
   Genes: AAT2 [C4R862_KOMPG] or AAT1 [C4QWE4_KOMPG]

27. aspartate transaminase (No1)
   pmet_r_0216 + 5.2411e-07 prot_C4R862 → L-glutamate + oxaloacetate  (cytoplasm)
   Genes: AAT2 [C4R862_KOMPG]

28. aspartate transaminase (No2)
   pmet_r_0216 + 5.2411e-07 prot_C4QWE4 → L-glutamate + oxaloacetate  (cytoplasm)
   Genes: AAT1 [C4QWE4_KOMPG]

29. aspartate transaminase (reversible) (No2)
   4.1459e-07 prot_C4QWE4 + pmet_r_0216_REV → 2-oxoglutarate + L-aspartate  (cytoplasm)
   Genes: AAT1 [C4QWE4_KOMPG]

30. shikimate kinase (No1)
   ATP + shikimate + 6.4901e-07 prot_C4R4R8 → 3-phosphoshikimic acid + ADP + H+  (cytoplasm)
   Genes: ARO1 [ARO1_KOMPG]

31. 3-phosphoshikimate 1-carboxyvinyltransferase (No1)
   3-phosphoshikimic acid + phosphoenolpyruvate + 2.7778e-06 prot_C4R4R8 → 5-O-(1-carboxyvinyl)-3-phosphoshikimic acid + phosphate  (cytoplasm)
   Genes: ARO1 [ARO1_KOMPG]

32. chorismate synthase (No1)
   5-O-(1-carboxyvinyl)-3-phosphoshikimic acid + 0.00031928 prot_C4R1A7 → chorismate + phosphate  (cytoplasm)
   Genes: ARO2 [C4R1A7_KOMPG]

33. anthranilate synthase, EC 4.1.3.27
   chorismate + L-glutamine → anthranilate + H+ + L-glutamate + pyruvate  (cytoplasm)
   Genes: TRP2 [C4QZU0_KOMPG] and TRP3 [C4R637_KOMPG]

34. anthranilate phosphoribosyltransferase, EC 2.4.2.18
   anthranilate + PRPP → diphosphate + N-(5-phospho-beta-D-ribosyl)anthranilate  (cytoplasm)
   Genes: TRP4 [C4R7F6_KOMPG]

35. phosphoribosylanthranilate isomerase, EC 5.3.1.24
   N-(5-phospho-beta-D-ribosyl)anthranilate → 1-(2-carboxyphenylamino)-1-deoxy-D-ribulose 5-phosphate  (cytoplasm)
   Genes: TRP1 [C4QV11_KOMPG]

36. indole-3-glycerol-phosphate synthase, EC 4.1.1.48, 4.1.3.27
   1-(2-carboxyphenylamino)-1-deoxy-D-ribulose 5-phosphate + H+ → 1-C-(indol-3-yl)glycerol 3-phosphate + carbon dioxide + H2O  (cytoplasm)
   Genes: TRP3 [C4R637_KOMPG]

37. tryptophan synthase (indoleglycerol phosphate) (No1)
   1-C-(indol-3-yl)glycerol 3-phosphate + L-serine + 5.7618e-06 prot_C4R1F2 → glyceraldehyde 3-phosphate + H2O + L-tryptophan  (cytoplasm)
   Genes: TRP5 [C4R1F2_KOMPG]

38. chorismate mutase (No1)
   chorismate + 7.5896e-10 prot_C4R6Q3 → prephenate  (cytoplasm)
   Genes: ARO7 [C4R6Q3_KOMPG]

39. prephenate dehydratase, EC 4.2.1.51
   H+ + prephenate → carbon dioxide + H2O + keto-phenylpyruvate  (cytoplasm)
   Genes: PHA2 [C4R7W3_KOMPG]

40. 3-deoxy-D-arabino-heptulosonate 7-phosphate synthetase (No2)
   2.2769e-06 prot_C4R611 + pmet_r_0042 → 7-phospho-2-dehydro-3-deoxy-D-arabino-heptonic acid + phosphate  (cytoplasm)
   Genes: ARO3 [C4R611_KOMPG]

41. aspartate transaminase, EC 2.6.1.1
   2-oxoglutarate + L-aspartate → L-glutamate + oxaloacetate  (peroxisome)
   Genes: AAT2 [C4R862_KOMPG]

42. tyrosine transaminase, EC 2.6.1.1
   3-(4-hydroxyphenyl)pyruvate + L-glutamate → 2-oxoglutarate + L-tyrosine  (peroxisome)
   Genes: AAT2 [C4R862_KOMPG]

43. L-erythro-4-hydroxyglutamate:2-oxoglutarate aminotransferase, EC 2.6.1.1
   2-oxoglutarate + erythro-4-hydroxy-L-glutamic acid → 4-hydroxy-2-oxoglutarate + L-glutamate  (peroxisome)
   Genes: AAT2 [C4R862_KOMPG]

44. aspartate transaminase (reversible), EC 2.6.1.1
   L-glutamate + oxaloacetate → 2-oxoglutarate + L-aspartate  (peroxisome)
   Genes: AAT2 [C4R862_KOMPG]

45. aspartate transaminase (No1)
   L-glutamate [mitochondrion] + oxaloacetate [mitochondrion] + 4.1459e-07 prot_C4QWE4 [cytoplasm] → 2-oxoglutarate [mitochondrion] + L-aspartate [mitochondrion]
   Genes: AAT1 [C4QWE4_KOMPG]

46. L-erythro-4-hydroxyglutamate:2-oxoglutarate aminotransferase (No1)
   2-oxoglutarate [mitochondrion] + erythro-4-hydroxy-L-glutamic acid [mitochondrion] + 8.6266e-07 prot_C4QWE4 [cytoplasm] → 4-hydroxy-2-oxoglutarate [mitochondrion] + L-glutamate [mitochondrion]
   Genes: AAT1 [C4QWE4_KOMPG]

Genes: YER152C, ARO8, BNA3, TRP4, TRP2, TRP3, AAT2, HIS5, TRP1, PHA2, ARO9, ARO3, ARO4, ARO1, AAT1, ARO7, ARO2, TYR1, TRP5